Tryptophan metabolism - Agrilus planipennis (emerald ash borer)
KEGG pathway apln00380
Organism: Agrilus planipennis (emerald ash borer) (Eukaryotes > Animals > Insects > Coleoptera)
The steps and any description are KEGG's general ones. This genome's genes are matched to them by orthology.
Class: Metabolism > Amino acid metabolism

## Melatonin biosynthesis, animals, tryptophan => serotonin => melatonin (module M00037, partly present)
(1) L-Tryptophan => 5-Hydroxy-L-tryptophan. Tetrahydrobiopterin + L-Tryptophan + Oxygen <=> 5-Hydroxy-L-tryptophan + Dihydrobiopterin + H2O (R01814, EC 1.14.16.4). Catalysed by tryptophan 5-monooxygenase: 108740743.
(2) 5-Hydroxy-L-tryptophan => Serotonin. 5-Hydroxy-L-tryptophan <=> Serotonin + CO2 (R02701, EC 4.1.1.28). Catalysed by aromatic-L-amino-acid/L-tryptophan decarboxylase: 108739725, 112905435.
(3) Serotonin => N-Acetylserotonin. Acetyl-CoA + Serotonin <=> CoA + N-Acetylserotonin (R02911, EC 2.3.1.87). Catalysed by arylalkylamine N-acetyltransferase: 108743952.
(4) N-Acetylserotonin => Melatonin. Reaction R03130. No gene is listed for this step.

## Further reactions
  L-Tryptophan => L-Formylkynurenine. L-Tryptophan + Oxygen <=> L-Formylkynurenine (R00678, EC 1.13.11.11). Catalysed by tryptophan 2,3-dioxygenase: vermilion (108738508).
  L-Formylkynurenine => L-Kynurenine. L-Formylkynurenine + H2O <=> Formate + L-Kynurenine (R01959, EC 3.5.1.9). Catalysed by arylformamidase: 108743898.
  L-Kynurenine => 3-Hydroxy-L-kynurenine. L-Kynurenine + Oxygen + NADPH + H+ <=> 3-Hydroxy-L-kynurenine + NADP+ + H2O (R01960, EC 1.14.13.9). Catalysed by kynurenine 3-monooxygenase: cn (108732327).
  L-Tryptophan => Tryptamine. L-Tryptophan <=> Tryptamine + CO2 (R00685, EC 4.1.1.105, 4.1.1.28). Catalysed by aromatic-L-amino-acid/L-tryptophan decarboxylase: 108739725, 112905435.
  3-Hydroxyanthranilate => Cinnavalininate. 2 3-Hydroxyanthranilate + 4 Oxygen <=> Cinnavalininate + 2 Superoxide + 2 Hydrogen peroxide + 2 H+ (R02670, EC 1.11.1.6). Catalysed by catalase: 108733154, 108733157, 108733158, 108743589, 112906095, Cat (112906097), 112904174, 108733153, 108733155, 108733173, 108733197, 108733940, 108733959, 108733962, 108733964, 108733967, 108733969, 108735154, 108735163.
  Indole-3-acetaldehyde => Indole-3-acetate. Indole-3-acetaldehyde + NAD+ + H2O <=> Indole-3-acetate + NADH + H+ (R02678, EC 1.2.1.3). Catalysed by aldehyde dehydrogenase (NAD+): 108739018, 108739019, 108741212, 108741794; aldehyde dehydrogenase family 7 member A1: Aldh7A1 (108734302).
  Formylanthranilate => Anthranilate. Formylanthranilate + H2O <=> Formate + Anthranilate (R00988, EC 3.5.1.9). Catalysed by arylformamidase: 108743898.
  L-Kynurenine => 4-(2-Aminophenyl)-2,4-dioxobutanoate. L-Kynurenine + 2-Oxoglutarate <=> 4-(2-Aminophenyl)-2,4-dioxobutanoate + L-Glutamate (R01956, EC 2.6.1.7). Catalysed by kynurenine---oxoglutarate transaminase / cysteine-S-conjugate beta-lyase / glutamine---phenylpyruvate transaminase: 108739222, 112904493; kynurenine/2-aminoadipate aminotransferase: 108734116.
  3-Hydroxy-L-kynurenine => 4-(2-Amino-3-hydroxyphenyl)-2,4-dioxobutanoate. 3-Hydroxy-L-kynurenine + 2-Oxoglutarate <=> 4-(2-Amino-3-hydroxyphenyl)-2,4-dioxobutanoate + L-Glutamate (R04171, EC 2.6.1.7). Catalysed by kynurenine---oxoglutarate transaminase / cysteine-S-conjugate beta-lyase / glutamine---phenylpyruvate transaminase: 108739222, 112904493; kynurenine/2-aminoadipate aminotransferase: 108734116.
  2-Oxoadipate => Glutaryl-CoA. 2-Oxoadipate + CoA + NAD+ <=> Glutaryl-CoA + CO2 + NADH + H+ (R01933, EC 1.2.1.-). Catalysed by dihydrolipoyl dehydrogenase: 108734247; 2-oxoglutarate dehydrogenase E2 component (dihydrolipoamide succinyltransferase): 108735488; 2-oxoadipate dehydrogenase E1 component: 108738254.
  Glutaryl-CoA => Crotonoyl-CoA. Glutaryl-CoA + Electron-transferring flavoprotein <=> Crotonoyl-CoA + Reduced electron-transferring flavoprotein + CO2 (R02488, EC 1.3.8.6). Catalysed by glutaryl-CoA dehydrogenase: 108740526.
  Crotonoyl-CoA => (S)-3-Hydroxybutanoyl-CoA. (S)-3-Hydroxybutanoyl-CoA <=> Crotonoyl-CoA + H2O (R03026, EC 4.2.1.17). Catalysed by enoyl-CoA hydratase: Echs1 (108736095); enoyl-CoA hydratase / long-chain 3-hydroxyacyl-CoA dehydrogenase: Mtpalpha (108743158).
  (S)-3-Hydroxybutanoyl-CoA => Acetoacetyl-CoA. (S)-3-Hydroxybutanoyl-CoA + NAD+ <=> Acetoacetyl-CoA + NADH + H+ (R01975, EC 1.1.1.35). Catalysed by 3-hydroxyacyl-CoA dehydrogenase: 108735525, 108735530.
  Acetoacetyl-CoA => Acetyl-CoA. 2 Acetyl-CoA <=> CoA + Acetoacetyl-CoA (R00238, EC 2.3.1.9). Catalysed by acetyl-CoA C-acetyltransferase: Acat2 (108739932), Acat1 (108741012).
  5-Hydroxy-N-formylkynurenine => 5-Hydroxykynurenine. 5-Hydroxy-N-formylkynurenine + H2O <=> 5-Hydroxykynurenine + Formate (R04911, EC 3.5.1.9). Catalysed by arylformamidase: 108743898.
  5-Hydroxykynurenine => 5-Hydroxykynurenamine. 5-Hydroxykynurenamine + CO2 <=> 5-Hydroxykynurenine (R04909, EC 4.1.1.28). Catalysed by aromatic-L-amino-acid/L-tryptophan decarboxylase: 108739725, 112905435.
  5-Hydroxyindoleacetaldehyde => 5-Hydroxyindoleacetate. 5-Hydroxyindoleacetaldehyde + NAD+ + H2O <=> 5-Hydroxyindoleacetate + H+ + NADH (R04903, EC 1.2.1.3). Catalysed by aldehyde dehydrogenase (NAD+): 108739018, 108739019, 108741212, 108741794; aldehyde dehydrogenase family 7 member A1: Aldh7A1.
